Phytoene biosynthesis in Cellulomonas rhizosphaerae

Class: Carotenoid biosynthesis. Proteins placed by automatic annotation (unreviewed entries).

Other members. Genes: D1825_08375 (A0A413RMC1)
